Thiamine biosynthesis in Isoalcanivorax pacificus W11-5

Genome GCF_000299335.2 (Gammaproteobacteria); 6 of 11 orthologous groups present.

- ThiC, 4-amino-2-methyl-5-hydroxymethylpyrimidine (HMP) synthase ThiC (COG0422; EC 4.1.99.17): S7S_RS02335 (WP_008739332.1, 626 aa)
- ThiD, Hydroxymethylpyrimidine/phosphomethylpyrimidine kinase (COG0351; EC 2.7.1.49;EC 2.7.4.7): S7S_RS02610 (WP_008739705.1, 253 aa)
- ThiS, Sulfur carrier protein ThiS (COG2104): S7S_RS00690 (WP_008739179.1, 65 aa)
- ThiE, Thiamine monophosphate synthase (COG0352; EC 2.5.1.3): S7S_RS02605 (WP_008739694.1, 205 aa), S7S_RS04885 (WP_008739560.1, 303 aa)
- ThiG, Thiazole synthase ThiGH, ThiG subunit (COG2022; EC 2.8.1.10): S7S_RS00695 (WP_008739180.1, 260 aa)
- ThiL, Thiamine monophosphate kinase (COG0611; EC 2.7.4.16): S7S_RS15625 (WP_008733468.1, 308 aa)
Not found in this genome: ThiI (COG0301), ThiH (COG1060), ThiM (COG2145), ThiN (COG1564), ThiR (COG1992)
